Tricarboxylic acid cycle in Oceanodroma tethys

Class: Carbohydrate metabolism. Proteins placed by automatic annotation (unreviewed entries).

Sub-pathway: isocitrate from oxaloacetate
Step 1 of 2: citrate synthase (unknown stereospecificity) (EC 2.3.3.16); citrate (Si)-synthase (EC 2.3.3.1). Genes: Cs (HYDTET_R14462, A0A7K9MA38)
  oxaloacetate + acetyl-CoA + H2O = citrate + CoA + H(+) [RHEA:16845]
Step 2 of 2: aconitate hydratase (EC 4.2.1.3). Genes: Aco2 (HYDTET_R03299, A0A7K9MT11)
  citrate = D-threo-isocitrate [RHEA:10336]

Sub-pathway: succinate from succinyl-CoA (ligase route)
Step 1 of 1: succinate--CoA ligase (ADP-forming) (EC 6.2.1.5). Genes: Sucla2 (HYDTET_R04304, A0A7K9M047)
  succinate + ATP + CoA = succinyl-CoA + ADP + phosphate [RHEA:17661]
Step 1 of 1: succinate--CoA ligase (GDP-forming) (EC 6.2.1.4). Genes: Suclg2 (HYDTET_R06230, A0A7K9LUD3)
  GTP + succinate + CoA = succinyl-CoA + GDP + phosphate [RHEA:22120]

Sub-pathway: fumarate from succinate (eukaryal route)
Step 1 of 1: succinate dehydrogenase (EC 1.3.5.1). Genes: Sdhb (HYDTET_R01930, A0A7K9LYC0)
  a quinone + succinate = fumarate + a quinol [RHEA:40523]
Step 1 of 1: succinate dehydrogenase (EC 1.3.5.1). Genes: Sdha (HYDTET_R03927, A0A7K9MQN0)
  a quinone + succinate = fumarate + a quinol [RHEA:40523]
  (R)-malate + a quinone = enol-oxaloacetate + a quinol [RHEA:79827]
  (S)-malate + a quinone = enol-oxaloacetate + a quinol [RHEA:79831]
  a ubiquinone + succinate = a ubiquinol + fumarate [RHEA:13713]

Sub-pathway: (S)-malate from fumarate
Step 1 of 1: fumarate hydratase (EC 4.2.1.2). Genes: Fh (HYDTET_R03928, A0A7K9MQR6)
  (S)-malate = fumarate + H2O [RHEA:12460]
